Organism: Albidovulum inexpectatum. Proteins placed by automatic annotation (unreviewed entries).

Member: 4-hydroxybenzoate polyprenyltransferase (EC 2.5.1.39). Genes: ubiA (LV82_01106, A0A2S5JHS8)
  all-trans-octaprenyl diphosphate + 4-hydroxybenzoate = 4-hydroxy-3-(all-trans-octaprenyl)benzoate + diphosphate [RHEA:27782]
Member: 2-methoxy-6-polyprenyl-1,4-benzoquinol methylase (EC 2.1.1.201); demethylmenaquinone methyltransferase (EC 2.1.1.163). Genes: ubiE (LV82_00496, A0A2S5JMC7)
  a 2-methoxy-6-(all-trans-polyprenyl)benzene-1,4-diol + S-adenosyl-L-methionine = a 5-methoxy-2-methyl-3-(all-trans-polyprenyl)benzene-1,4-diol + S-adenosyl-L-homocysteine + H(+) [RHEA:28286]
  a 2-demethylmenaquinol + S-adenosyl-L-methionine = a menaquinol + S-adenosyl-L-homocysteine + H(+) [RHEA:42640]
Member: 3-demethylubiquinol 3-O-methyltransferase (EC 2.1.1.64); 2-polyprenyl-6-hydroxyphenol methylase (EC 2.1.1.222). Genes: ubiG (LV82_00561, A0A2S5JMG1)
  a 3-demethylubiquinol + S-adenosyl-L-methionine = a ubiquinol + S-adenosyl-L-homocysteine + H(+) [RHEA:44380]
  a 3-(all-trans-polyprenyl)benzene-1,2-diol + S-adenosyl-L-methionine = a 2-methoxy-6-(all-trans-polyprenyl)phenol + S-adenosyl-L-homocysteine + H(+) [RHEA:31411]
Other members. Genes: LV82_02834 (A0A2S5JDH8), LV82_02212 (A0A2S5JFR1), LV82_00497 (A0A2S5JM45)

Pathway: ubiquinone biosynthesis (cofactor biosynthesis) in Albidovulum inexpectatum.
